Organism: Oropetium thomaeum
Source: OthomaeumCyc enzyme list, placed on PMN pathways by enzyme name (computationally predicted pathway/genome database)

Steps:
1. acetyl-CoA + spermine => N1-acetylspermine + coenzyme A + H+ (EC 2.3.1.57)
   no enzyme is linked to this step in the database
2. N1-acetylspermine + dioxygen + H2O => spermidine + 3-acetamidopropanal + hydrogen peroxide (EC 1.5.3.13)
   enzyme: N1-acetylspermine oxidase, encoded by Oropetium_20150105_26055, Oropetium_20150105_28170, Oropetium_20150105_28171
3. spermine + dioxygen + H2O => spermidine + 3-aminopropanal + hydrogen peroxide (EC 1.5.3.17, 1.5.3.16)
   enzyme: spermine oxidase, encoded by Oropetium_20150105_00365, Oropetium_20150105_01367, Oropetium_20150105_26055, Oropetium_20150105_02035, Oropetium_20150105_01735, Oropetium_20150105_04257, Oropetium_20150105_25761, Oropetium_20150105_12415, Oropetium_20150105_23351, Oropetium_20150105_28170, Oropetium_20150105_28171
4. acetyl-CoA + spermidine => N1-acetylspermidine + H+ + coenzyme A (EC 2.3.1.57)
   enzyme: diamine N-acetyltransferase, encoded by Oropetium_20150105_08254
   follows step 2
5. N1-acetylspermidine + dioxygen + H2O => putrescine + 3-acetamidopropanal + hydrogen peroxide (EC 1.5.3.13, 1.5.3.17)
   enzyme: N1-acetylspermidine oxidase, encoded by Oropetium_20150105_01367, Oropetium_20150105_02035, Oropetium_20150105_01735, Oropetium_20150105_04257, Oropetium_20150105_25761, Oropetium_20150105_12415, Oropetium_20150105_23351

Genes (12): Oropetium_20150105_26055, Oropetium_20150105_28170, Oropetium_20150105_28171, Oropetium_20150105_00365, Oropetium_20150105_01367, Oropetium_20150105_02035, Oropetium_20150105_01735, Oropetium_20150105_04257, Oropetium_20150105_25761, Oropetium_20150105_12415, Oropetium_20150105_23351, Oropetium_20150105_08254

The pathway described above is: spermine and spermidine degradation I

Identifier: PWY-6117
Synonyms: polyamine degradation I
Pathway class: Spermine and Spermidine Degradation
Expected taxonomic range: Opisthokonta; Apicomplexa
References: PMID 13678416, 16756494, 15221502, 17371265

Summary (from the reference record of this pathway):
General Background Polyamines such as spermine and spermidine are required for normal cellular function through their interaction with cellular macromolecules. They are critical regulators of cell growth, differentiation and death. Their metabolism is complex and many mechanisms regulate their levels to maintain polyamine homeostasis, including transcriptional, translational and post-translational regulation. Polyamine research has been of particular interest in the development of drugs to treat parasitic infections and cancer. Polyamines are found in all forms of life with the exception of the Methanobacteriales and Halobacteriales orders of archaea. In eukaryotic cells, the three polyamines spermine, spermidine and putrescine are biosynthesized from L-arginine (via L-ornithine) and L-methionine (see pathways spermine biosynthesis, spermidine biosynthesis I and putrescine biosynthesis III). Their degradation has been described as a retroconversion (or counter-conversion) of the biosynthetic process. Reviewed in [PMID 13678416] and [PMID 16756494]. Also see putrescine degradation III. About This Pathway In mammalian cells, the main mechanism for spermine and spermidine degradation involves the use of acetyl-CoA to convert them to N1-acetylated derivatives in the cytosol (a rate-limiting, or regulatory step) controlled by the inducible enzyme spermidine/spermine N1-acetyltransferase. This is followed by oxidation of the N1-acetylated derivatives in perosxisomes by a peroxisomal polyamine oxidase that has a preference for acetylated substrates. In addition, a cytosolic spermine oxidase degrades spermine to spermidine. The 3-aminopropanal formed in this reaction is an intermediate in β-alanine biosynthesis (see β-alanine biosynthesis I and β-alanine biosynthesis). The metabolic fate of 3-acetamidopropanal is unclear, although it may be metabolized within peroxisomes by aldehyde and alcohol dehydrogenases and may give rise to β-alanine via EC 3.5.1.21 (reviewed in [PMID 15221502]). Hydrogen peroxide may be degraded by peroxisomal catalase. In addition to their retroconversion to spermidine or putrescine, the N1-acetylated derivatives are also be exported from normal cells into the extracellular environment, as is putrescine. However, they are found in high concentration inside cancer cells, which links altered polyamine metabolism with carcinogenesis. This is an active field of research. The direct conversion of spermine to spermidine without acetylation, via spermine oxidase, is a more recent discovery and its significance to polyamine metabolism is under investigation. Reviewed in [PMID 13678416, 16756494] and [PMID 17371265].
